MapMan bin: Cell cycle organisation > DNA replication > preinitiation > DNA topoisomerase (TOP2)
Species: Vaccinium macrocarpon
Database: MapMan bin assignment (PLAZA 5.0)
Identifier: 13.2.1.6
Parent bin: Cell cycle organisation > DNA replication > preinitiation

Genes assigned to this bin (1):
- vmacro14860
